Organism: Litoreibacter janthinus. Proteins placed by automatic annotation (unreviewed entries).

Sub-pathway: glutaryl-CoA from L-lysine
Step 6 of 6: dihydrolipoyllysine-residue succinyltransferase (EC 2.3.1.61). Genes: SAMN04488002_1354 (A0A1I6GEN7)
  N(6)-[(R)-dihydrolipoyl]-L-lysyl-[protein] + succinyl-CoA = N(6)-[(R)-S(8)-succinyldihydrolipoyl]-L-lysyl-[protein] + CoA [RHEA:15213]

Pathway: L-lysine degradation via saccharopine pathway (amino-acid degradation) in Litoreibacter janthinus.
